Organism: Citrus sinensis
Source: PlantRegMap (part 2 of 3)
Method: promoter scan with the factor's binding motif, no further support

Genes with the motif in their promoter, continued:
orange1.1g001695m.g, orange1.1g033055m.g, orange1.1g046296m.g, orange1.1g015627m.g, orange1.1g043805m.g, orange1.1g012904m.g, orange1.1g000869m.g, orange1.1g017679m.g, orange1.1g034165m.g, orange1.1g035854m.g, orange1.1g037626m.g, orange1.1g022942m.g, orange1.1g038999m.g, orange1.1g025025m.g, orange1.1g046171m.g, orange1.1g031729m.g, orange1.1g048828m.g, orange1.1g015593m.g, orange1.1g043375m.g, orange1.1g040083m.g, orange1.1g034647m.g, orange1.1g014204m.g, orange1.1g014026m.g, orange1.1g037352m.g, orange1.1g041978m.g,
orange1.1g006359m.g, orange1.1g029699m.g, orange1.1g044382m.g, orange1.1g035148m.g, orange1.1g047240m.g, orange1.1g001390m.g, orange1.1g035185m.g, orange1.1g008491m.g, orange1.1g024547m.g, orange1.1g040668m.g, orange1.1g015456m.g, orange1.1g037882m.g, orange1.1g036104m.g, orange1.1g043125m.g, orange1.1g043074m.g, orange1.1g023908m.g, orange1.1g004271m.g, orange1.1g004862m.g, orange1.1g042739m.g, orange1.1g019650m.g, orange1.1g021229m.g, orange1.1g041950m.g, orange1.1g035041m.g, orange1.1g039324m.g, orange1.1g022135m.g,
orange1.1g021397m.g, orange1.1g040848m.g, orange1.1g004291m.g, orange1.1g040605m.g, orange1.1g031018m.g, orange1.1g018802m.g, orange1.1g047947m.g, orange1.1g027530m.g, orange1.1g048195m.g, orange1.1g030208m.g, orange1.1g034693m.g, orange1.1g040022m.g, orange1.1g015516m.g, orange1.1g038446m.g, orange1.1g000354m.g, orange1.1g014412m.g, orange1.1g041281m.g, orange1.1g042701m.g, orange1.1g012251m.g, orange1.1g047481m.g, orange1.1g040318m.g, orange1.1g016003m.g, orange1.1g041782m.g, orange1.1g042485m.g, orange1.1g041308m.g,
orange1.1g037583m.g, orange1.1g046813m.g, orange1.1g044134m.g, orange1.1g002174m.g, orange1.1g039469m.g, orange1.1g036454m.g, orange1.1g032189m.g, orange1.1g035302m.g, orange1.1g001441m.g, orange1.1g043719m.g, orange1.1g044850m.g, orange1.1g015907m.g, orange1.1g000258m.g, orange1.1g035837m.g, orange1.1g044502m.g, orange1.1g000699m.g, orange1.1g011522m.g, orange1.1g043753m.g, orange1.1g031865m.g, orange1.1g043529m.g, orange1.1g047938m.g, orange1.1g003955m.g, orange1.1g031291m.g, orange1.1g048704m.g, orange1.1g029467m.g,
orange1.1g030453m.g, orange1.1g003346m.g, orange1.1g003623m.g, orange1.1g046359m.g, orange1.1g025628m.g, orange1.1g003417m.g, orange1.1g039143m.g, orange1.1g034128m.g, orange1.1g028236m.g, orange1.1g033069m.g, orange1.1g014360m.g, orange1.1g038528m.g, orange1.1g029412m.g, orange1.1g019533m.g, orange1.1g012227m.g, orange1.1g031757m.g, orange1.1g048475m.g, orange1.1g044946m.g, orange1.1g002907m.g, orange1.1g017540m.g, orange1.1g023215m.g, orange1.1g042318m.g, orange1.1g046418m.g, orange1.1g011991m.g, orange1.1g026001m.g,
orange1.1g043188m.g, orange1.1g047248m.g, orange1.1g034402m.g, orange1.1g021475m.g, orange1.1g001409m.g, orange1.1g042537m.g, orange1.1g007812m.g, orange1.1g033061m.g, orange1.1g040628m.g, orange1.1g009828m.g, orange1.1g045866m.g, orange1.1g043208m.g, orange1.1g040736m.g, orange1.1g046579m.g, orange1.1g002497m.g, orange1.1g006903m.g, orange1.1g029809m.g, orange1.1g009576m.g, orange1.1g024714m.g, orange1.1g009755m.g, orange1.1g024229m.g, orange1.1g038376m.g, orange1.1g040647m.g, orange1.1g021635m.g, orange1.1g032158m.g,
orange1.1g039250m.g, orange1.1g043004m.g, orange1.1g047111m.g, orange1.1g040045m.g, orange1.1g048084m.g, orange1.1g047609m.g, orange1.1g045812m.g, orange1.1g012745m.g, orange1.1g028399m.g, orange1.1g017042m.g, orange1.1g017236m.g, orange1.1g002549m.g, orange1.1g024592m.g, orange1.1g004938m.g, orange1.1g028699m.g, orange1.1g047658m.g, orange1.1g044095m.g, orange1.1g043480m.g, orange1.1g018308m.g, orange1.1g048531m.g, orange1.1g036602m.g, orange1.1g011065m.g, orange1.1g020116m.g, orange1.1g038146m.g, orange1.1g001020m.g,
orange1.1g043075m.g, orange1.1g018850m.g, orange1.1g027259m.g, orange1.1g011204m.g, orange1.1g007755m.g, orange1.1g038261m.g, orange1.1g031714m.g, orange1.1g011359m.g, orange1.1g004812m.g, orange1.1g043045m.g, orange1.1g047483m.g, orange1.1g028527m.g, orange1.1g036712m.g, orange1.1g040727m.g, orange1.1g035101m.g, orange1.1g009833m.g, orange1.1g011645m.g, orange1.1g021266m.g, orange1.1g044654m.g, orange1.1g021960m.g, orange1.1g018089m.g, orange1.1g040079m.g, orange1.1g011300m.g, orange1.1g008216m.g, orange1.1g038929m.g,
orange1.1g047873m.g, orange1.1g035653m.g, orange1.1g033825m.g, orange1.1g028566m.g, orange1.1g012555m.g, orange1.1g025081m.g, orange1.1g027953m.g, orange1.1g020929m.g, orange1.1g038852m.g, orange1.1g016366m.g, orange1.1g000501m.g, orange1.1g026346m.g, orange1.1g041329m.g, orange1.1g022392m.g, orange1.1g007428m.g, orange1.1g041476m.g, orange1.1g019312m.g, orange1.1g003856m.g, orange1.1g019823m.g, orange1.1g041712m.g, orange1.1g042559m.g, orange1.1g012154m.g, orange1.1g037863m.g, orange1.1g020854m.g, orange1.1g005589m.g,
orange1.1g027286m.g, orange1.1g009367m.g, orange1.1g015416m.g, orange1.1g039972m.g, orange1.1g034746m.g, orange1.1g000343m.g, orange1.1g014262m.g, orange1.1g045482m.g, orange1.1g022327m.g, orange1.1g016288m.g, orange1.1g047055m.g, orange1.1g032422m.g, orange1.1g044764m.g, orange1.1g047960m.g, orange1.1g046656m.g, orange1.1g042149m.g, orange1.1g038903m.g, orange1.1g023337m.g, orange1.1g016576m.g, orange1.1g029669m.g, orange1.1g038558m.g, orange1.1g048788m.g, orange1.1g030450m.g, orange1.1g048536m.g, orange1.1g038837m.g,
orange1.1g001383m.g, orange1.1g044997m.g, orange1.1g016666m.g, orange1.1g001568m.g, orange1.1g046831m.g, orange1.1g003511m.g, orange1.1g020219m.g, orange1.1g016235m.g, orange1.1g007137m.g, orange1.1g016767m.g, orange1.1g008293m.g, orange1.1g047827m.g, orange1.1g047015m.g, orange1.1g040861m.g, orange1.1g042060m.g, orange1.1g043853m.g, orange1.1g021592m.g, orange1.1g040742m.g, orange1.1g036999m.g, orange1.1g005987m.g, orange1.1g006740m.g, orange1.1g001730m.g, orange1.1g031474m.g, orange1.1g039221m.g, orange1.1g008104m.g,
orange1.1g037503m.g, orange1.1g027334m.g, orange1.1g000868m.g, orange1.1g022649m.g, orange1.1g035249m.g, orange1.1g043908m.g, orange1.1g005843m.g, orange1.1g045634m.g, orange1.1g048638m.g, orange1.1g019163m.g, orange1.1g011767m.g, orange1.1g005363m.g, orange1.1g036420m.g, orange1.1g035172m.g, orange1.1g006399m.g, orange1.1g042447m.g, orange1.1g035544m.g, orange1.1g037338m.g, orange1.1g023949m.g, orange1.1g012188m.g, orange1.1g008264m.g, orange1.1g037298m.g, orange1.1g036232m.g, orange1.1g033799m.g, orange1.1g008645m.g,
orange1.1g045988m.g, orange1.1g009456m.g, orange1.1g001822m.g, orange1.1g017621m.g, orange1.1g046059m.g, orange1.1g039665m.g, orange1.1g026814m.g, orange1.1g031837m.g, orange1.1g012689m.g, orange1.1g025283m.g, orange1.1g048452m.g, orange1.1g048668m.g, orange1.1g037224m.g, orange1.1g012228m.g, orange1.1g009607m.g, orange1.1g041076m.g, orange1.1g017194m.g, orange1.1g015755m.g, orange1.1g022534m.g, orange1.1g037209m.g, orange1.1g042034m.g, orange1.1g034450m.g, orange1.1g039549m.g, orange1.1g031832m.g, orange1.1g025187m.g,
orange1.1g046561m.g, orange1.1g028739m.g, orange1.1g046560m.g, orange1.1g033046m.g, orange1.1g009162m.g, orange1.1g046419m.g, orange1.1g047998m.g, orange1.1g036561m.g, orange1.1g042589m.g, orange1.1g036750m.g, orange1.1g047420m.g, orange1.1g007192m.g, orange1.1g047386m.g, orange1.1g042849m.g, orange1.1g019705m.g, orange1.1g047168m.g, orange1.1g044691m.g, orange1.1g035720m.g, orange1.1g011867m.g, orange1.1g047991m.g, orange1.1g006522m.g, orange1.1g014411m.g, orange1.1g033125m.g, orange1.1g008431m.g, orange1.1g007912m.g,
orange1.1g047313m.g, orange1.1g032984m.g, orange1.1g008371m.g, orange1.1g008468m.g, orange1.1g031262m.g, orange1.1g018657m.g, orange1.1g047113m.g, orange1.1g029444m.g, orange1.1g047338m.g, orange1.1g042775m.g, orange1.1g018966m.g, orange1.1g039741m.g, orange1.1g003928m.g, orange1.1g038750m.g, orange1.1g032971m.g, orange1.1g014457m.g, orange1.1g010365m.g, orange1.1g034659m.g, orange1.1g039674m.g, orange1.1g027592m.g, orange1.1g001387m.g, orange1.1g011401m.g, orange1.1g039100m.g, orange1.1g038994m.g, orange1.1g031237m.g,
orange1.1g035835m.g, orange1.1g028133m.g, orange1.1g042324m.g, orange1.1g044800m.g, orange1.1g007095m.g, orange1.1g033337m.g, orange1.1g000376m.g, orange1.1g032835m.g, orange1.1g040363m.g, orange1.1g023468m.g, orange1.1g012090m.g, orange1.1g016487m.g, orange1.1g009225m.g, orange1.1g020519m.g, orange1.1g016490m.g, orange1.1g035566m.g, orange1.1g048715m.g, orange1.1g038729m.g, orange1.1g028136m.g, orange1.1g046609m.g, orange1.1g009774m.g, orange1.1g043506m.g, orange1.1g043426m.g, orange1.1g019760m.g, orange1.1g039777m.g,
orange1.1g046904m.g, orange1.1g043169m.g, orange1.1g013484m.g, orange1.1g010140m.g, orange1.1g040858m.g, orange1.1g003776m.g, orange1.1g014607m.g, orange1.1g036539m.g, orange1.1g045320m.g, orange1.1g048203m.g, orange1.1g024395m.g, orange1.1g039343m.g, orange1.1g012811m.g, orange1.1g024933m.g, orange1.1g042018m.g, orange1.1g002407m.g, orange1.1g046347m.g, orange1.1g024203m.g, orange1.1g037432m.g, orange1.1g022696m.g, orange1.1g014090m.g, orange1.1g039558m.g, orange1.1g012083m.g, orange1.1g024106m.g, orange1.1g008500m.g,
orange1.1g005716m.g, orange1.1g024085m.g, orange1.1g011352m.g, orange1.1g014480m.g, orange1.1g044935m.g, orange1.1g048563m.g, orange1.1g037842m.g, orange1.1g038534m.g, orange1.1g026240m.g, orange1.1g048061m.g, orange1.1g037785m.g, orange1.1g005934m.g, orange1.1g039993m.g, orange1.1g031389m.g, orange1.1g025910m.g, orange1.1g022144m.g, orange1.1g025410m.g, orange1.1g007411m.g, orange1.1g001800m.g, orange1.1g046064m.g, orange1.1g009913m.g, orange1.1g037262m.g, orange1.1g036123m.g, orange1.1g037937m.g, orange1.1g037407m.g,
orange1.1g040327m.g, orange1.1g021470m.g, orange1.1g038199m.g, orange1.1g022394m.g, orange1.1g040730m.g, orange1.1g023178m.g, orange1.1g012686m.g, orange1.1g019763m.g, orange1.1g026446m.g, orange1.1g047582m.g, orange1.1g040122m.g, orange1.1g031529m.g, orange1.1g010024m.g, orange1.1g035744m.g, orange1.1g001984m.g, orange1.1g043242m.g, orange1.1g010830m.g, orange1.1g023873m.g, orange1.1g037464m.g, orange1.1g034035m.g, orange1.1g009163m.g, orange1.1g027985m.g, orange1.1g043636m.g, orange1.1g037620m.g, orange1.1g016022m.g,
orange1.1g040164m.g, orange1.1g035088m.g, orange1.1g008000m.g, orange1.1g012280m.g, orange1.1g035650m.g, orange1.1g008108m.g, orange1.1g020302m.g, orange1.1g012729m.g, orange1.1g047362m.g, orange1.1g043492m.g, orange1.1g018351m.g, orange1.1g033229m.g, orange1.1g030279m.g, orange1.1g047565m.g, orange1.1g001171m.g, orange1.1g046734m.g, orange1.1g010198m.g, orange1.1g027625m.g, orange1.1g039186m.g, orange1.1g030780m.g, orange1.1g044533m.g, orange1.1g006152m.g, orange1.1g024387m.g, orange1.1g014184m.g, orange1.1g001537m.g,
orange1.1g048760m.g, orange1.1g004298m.g, orange1.1g014308m.g, orange1.1g020150m.g, orange1.1g002138m.g, orange1.1g002079m.g, orange1.1g034621m.g, orange1.1g020006m.g, orange1.1g004992m.g, orange1.1g047120m.g, orange1.1g021081m.g, orange1.1g000461m.g, orange1.1g045709m.g, orange1.1g012663m.g, orange1.1g018218m.g, orange1.1g033376m.g, orange1.1g043350m.g, orange1.1g012982m.g, orange1.1g017449m.g, orange1.1g027215m.g, orange1.1g000555m.g, orange1.1g027605m.g, orange1.1g040957m.g, orange1.1g037008m.g, orange1.1g027771m.g,
orange1.1g025015m.g, orange1.1g024201m.g, orange1.1g017636m.g, orange1.1g003992m.g, orange1.1g002517m.g, orange1.1g030632m.g, orange1.1g020536m.g, orange1.1g011048m.g, orange1.1g014036m.g, orange1.1g046245m.g, orange1.1g007541m.g, orange1.1g028724m.g, orange1.1g039219m.g, orange1.1g037639m.g, orange1.1g030409m.g, orange1.1g043671m.g, orange1.1g021436m.g, orange1.1g042941m.g, orange1.1g002915m.g, orange1.1g029594m.g, orange1.1g019454m.g, orange1.1g022591m.g, orange1.1g022168m.g, orange1.1g043856m.g, orange1.1g048210m.g,
orange1.1g017833m.g, orange1.1g025990m.g, orange1.1g034628m.g, orange1.1g007051m.g, orange1.1g038016m.g, orange1.1g014817m.g, orange1.1g035861m.g, orange1.1g018034m.g, orange1.1g044852m.g, orange1.1g039820m.g, orange1.1g019043m.g, orange1.1g023922m.g, orange1.1g044601m.g, orange1.1g038200m.g, orange1.1g041510m.g, orange1.1g023056m.g, orange1.1g017171m.g, orange1.1g028921m.g, orange1.1g000830m.g, orange1.1g010322m.g, orange1.1g036308m.g, orange1.1g011345m.g, orange1.1g037451m.g, orange1.1g016552m.g, orange1.1g005274m.g,
orange1.1g008127m.g, orange1.1g040752m.g, orange1.1g037193m.g, orange1.1g046263m.g, orange1.1g048663m.g, orange1.1g003948m.g, orange1.1g037947m.g, orange1.1g042656m.g, orange1.1g041470m.g, orange1.1g043247m.g, orange1.1g044186m.g, orange1.1g038013m.g, orange1.1g044049m.g, orange1.1g030379m.g, orange1.1g037458m.g, orange1.1g004183m.g, orange1.1g013291m.g, orange1.1g016553m.g, orange1.1g009333m.g, orange1.1g042686m.g, orange1.1g025078m.g, orange1.1g035463m.g, orange1.1g000815m.g, orange1.1g032072m.g, orange1.1g041242m.g,
orange1.1g037794m.g, orange1.1g035986m.g, orange1.1g042078m.g, orange1.1g037348m.g, orange1.1g047042m.g, orange1.1g019869m.g, orange1.1g001067m.g, orange1.1g041338m.g, orange1.1g008922m.g, orange1.1g036094m.g, orange1.1g042856m.g, orange1.1g032353m.g, orange1.1g007913m.g, orange1.1g007132m.g, orange1.1g047768m.g, orange1.1g006835m.g, orange1.1g043322m.g, orange1.1g003821m.g, orange1.1g046033m.g, orange1.1g007486m.g, orange1.1g017900m.g, orange1.1g035506m.g, orange1.1g038510m.g, orange1.1g032504m.g, orange1.1g038437m.g,
orange1.1g034651m.g, orange1.1g046967m.g, orange1.1g012250m.g, orange1.1g000133m.g, orange1.1g033922m.g, orange1.1g048794m.g, orange1.1g040937m.g, orange1.1g020974m.g, orange1.1g004535m.g, orange1.1g020120m.g, orange1.1g042188m.g, orange1.1g031049m.g, orange1.1g030768m.g, orange1.1g028931m.g, orange1.1g010060m.g, orange1.1g042874m.g, orange1.1g038697m.g, orange1.1g026862m.g, orange1.1g006842m.g, orange1.1g042089m.g, orange1.1g002382m.g, orange1.1g043807m.g, orange1.1g047187m.g, orange1.1g042755m.g, orange1.1g042556m.g,
orange1.1g009350m.g, orange1.1g016852m.g, orange1.1g039779m.g, orange1.1g042044m.g, orange1.1g008734m.g, orange1.1g036130m.g, orange1.1g044668m.g, orange1.1g019215m.g, orange1.1g027978m.g, orange1.1g025422m.g, orange1.1g006626m.g, orange1.1g031773m.g, orange1.1g048295m.g, orange1.1g027304m.g, orange1.1g033209m.g, orange1.1g036475m.g, orange1.1g046429m.g, orange1.1g040544m.g, orange1.1g019235m.g, orange1.1g006938m.g, orange1.1g024610m.g, orange1.1g035113m.g, orange1.1g038315m.g, orange1.1g037429m.g, orange1.1g046157m.g,
orange1.1g048070m.g, orange1.1g047404m.g, orange1.1g003924m.g, orange1.1g041360m.g, orange1.1g039409m.g, orange1.1g015797m.g, orange1.1g012200m.g, orange1.1g026295m.g, orange1.1g041899m.g, orange1.1g041339m.g, orange1.1g025612m.g, orange1.1g008614m.g, orange1.1g039909m.g, orange1.1g007208m.g, orange1.1g035507m.g, orange1.1g037366m.g, orange1.1g022763m.g, orange1.1g020109m.g, orange1.1g030695m.g, orange1.1g016453m.g, orange1.1g043820m.g, orange1.1g013466m.g, orange1.1g034189m.g, orange1.1g019186m.g, orange1.1g007930m.g,
orange1.1g016976m.g, orange1.1g017909m.g, orange1.1g044071m.g, orange1.1g021746m.g, orange1.1g038353m.g, orange1.1g035906m.g, orange1.1g035776m.g, orange1.1g022645m.g, orange1.1g000889m.g, orange1.1g046178m.g, orange1.1g043630m.g, orange1.1g048391m.g, orange1.1g007604m.g, orange1.1g046966m.g, orange1.1g002057m.g, orange1.1g021242m.g, orange1.1g042782m.g, orange1.1g024450m.g, orange1.1g034945m.g, orange1.1g043147m.g, orange1.1g031072m.g, orange1.1g039256m.g, orange1.1g037688m.g, orange1.1g047522m.g, orange1.1g016862m.g,
orange1.1g001969m.g, orange1.1g045089m.g, orange1.1g017608m.g, orange1.1g006913m.g, orange1.1g041737m.g, orange1.1g044292m.g, orange1.1g035778m.g, orange1.1g000127m.g, orange1.1g003488m.g, orange1.1g043184m.g, orange1.1g019936m.g, orange1.1g031575m.g, orange1.1g022434m.g, orange1.1g021834m.g, orange1.1g008137m.g, orange1.1g010349m.g, orange1.1g001242m.g, orange1.1g046097m.g, orange1.1g008112m.g, orange1.1g005927m.g, orange1.1g033493m.g, orange1.1g026837m.g, orange1.1g001860m.g, orange1.1g034597m.g, orange1.1g009167m.g,
orange1.1g045385m.g, orange1.1g004517m.g, orange1.1g017986m.g, orange1.1g008185m.g, orange1.1g027523m.g, orange1.1g045527m.g, orange1.1g045782m.g, orange1.1g009840m.g, orange1.1g042539m.g, orange1.1g014942m.g, orange1.1g048476m.g, orange1.1g039237m.g, orange1.1g013474m.g, orange1.1g003425m.g, orange1.1g005076m.g, orange1.1g019175m.g, orange1.1g038185m.g, orange1.1g043792m.g, orange1.1g023302m.g, orange1.1g000428m.g, orange1.1g041980m.g, orange1.1g034906m.g, orange1.1g030698m.g, orange1.1g032595m.g, orange1.1g019619m.g,
orange1.1g033081m.g, orange1.1g040744m.g, orange1.1g046992m.g, orange1.1g011171m.g, orange1.1g046437m.g, orange1.1g035625m.g, orange1.1g047630m.g, orange1.1g014046m.g, orange1.1g046705m.g, orange1.1g043953m.g, orange1.1g027494m.g, orange1.1g009081m.g, orange1.1g009417m.g, orange1.1g009561m.g, orange1.1g048731m.g, orange1.1g003711m.g, orange1.1g044622m.g, orange1.1g036745m.g, orange1.1g016134m.g, orange1.1g044059m.g, orange1.1g023325m.g, orange1.1g030328m.g, orange1.1g005854m.g, orange1.1g038337m.g, orange1.1g047089m.g,
orange1.1g038745m.g, orange1.1g041898m.g, orange1.1g040623m.g, orange1.1g039550m.g, orange1.1g015387m.g, orange1.1g029808m.g, orange1.1g015370m.g, orange1.1g021550m.g, orange1.1g040440m.g, orange1.1g025166m.g, orange1.1g001114m.g, orange1.1g047910m.g, orange1.1g030210m.g, orange1.1g048131m.g, orange1.1g009513m.g, orange1.1g042842m.g, orange1.1g011106m.g, orange1.1g048300m.g, orange1.1g038062m.g, orange1.1g043855m.g, orange1.1g048801m.g, orange1.1g028483m.g, orange1.1g039654m.g, orange1.1g018651m.g, orange1.1g046700m.g,
orange1.1g041096m.g, orange1.1g027552m.g, orange1.1g046601m.g, orange1.1g039456m.g, orange1.1g003119m.g, orange1.1g002516m.g, orange1.1g047263m.g, orange1.1g007695m.g, orange1.1g041112m.g, orange1.1g030468m.g, orange1.1g040225m.g, orange1.1g048400m.g, orange1.1g012080m.g, orange1.1g011362m.g, orange1.1g040637m.g, orange1.1g023399m.g, orange1.1g016045m.g, orange1.1g042281m.g, orange1.1g042905m.g, orange1.1g007230m.g, orange1.1g030750m.g, orange1.1g022352m.g, orange1.1g018188m.g, orange1.1g009779m.g, orange1.1g027819m.g,
orange1.1g044881m.g, orange1.1g045306m.g, orange1.1g034362m.g, orange1.1g000340m.g, orange1.1g041721m.g, orange1.1g041985m.g, orange1.1g003664m.g, orange1.1g040373m.g, orange1.1g048680m.g, orange1.1g011050m.g, orange1.1g035714m.g, orange1.1g034793m.g, orange1.1g046169m.g, orange1.1g023298m.g, orange1.1g019537m.g, orange1.1g008177m.g, orange1.1g008203m.g, orange1.1g032280m.g, orange1.1g014869m.g, orange1.1g048245m.g, orange1.1g043391m.g, orange1.1g034997m.g, orange1.1g028177m.g, orange1.1g027729m.g, orange1.1g041135m.g,
orange1.1g026326m.g, orange1.1g044838m.g, orange1.1g045739m.g, orange1.1g000103m.g, orange1.1g025201m.g, orange1.1g034729m.g, orange1.1g021202m.g, orange1.1g029573m.g, orange1.1g036555m.g, orange1.1g035119m.g, orange1.1g034953m.g, orange1.1g002950m.g, orange1.1g019182m.g, orange1.1g021708m.g, orange1.1g006637m.g, orange1.1g036714m.g, orange1.1g046198m.g, orange1.1g007970m.g, orange1.1g047470m.g, orange1.1g032059m.g, orange1.1g035574m.g, orange1.1g015364m.g, orange1.1g012118m.g, orange1.1g031532m.g, orange1.1g003392m.g,
orange1.1g022128m.g, orange1.1g047359m.g, orange1.1g044962m.g, orange1.1g036208m.g, orange1.1g000228m.g, orange1.1g045871m.g, orange1.1g034125m.g, orange1.1g013038m.g, orange1.1g023103m.g, orange1.1g038762m.g, orange1.1g010614m.g, orange1.1g033717m.g, orange1.1g033599m.g, orange1.1g038918m.g, orange1.1g040472m.g, orange1.1g010203m.g, orange1.1g022516m.g, orange1.1g031473m.g, orange1.1g044454m.g, orange1.1g042795m.g, orange1.1g045587m.g, orange1.1g041103m.g, orange1.1g039379m.g, orange1.1g033023m.g, orange1.1g027481m.g,
orange1.1g020456m.g, orange1.1g023047m.g, orange1.1g039619m.g, orange1.1g048169m.g, orange1.1g037763m.g, orange1.1g009040m.g, orange1.1g036986m.g, orange1.1g027053m.g, orange1.1g002711m.g, orange1.1g042488m.g, orange1.1g029411m.g, orange1.1g016824m.g, orange1.1g004985m.g, orange1.1g041571m.g, orange1.1g004471m.g, orange1.1g021851m.g, orange1.1g045014m.g, orange1.1g035318m.g, orange1.1g004115m.g, orange1.1g025052m.g, orange1.1g033344m.g, orange1.1g008314m.g, orange1.1g030659m.g, orange1.1g038625m.g, orange1.1g038071m.g,
orange1.1g001284m.g, orange1.1g045900m.g, orange1.1g044719m.g, orange1.1g030388m.g, orange1.1g018326m.g, orange1.1g014082m.g, orange1.1g018472m.g, orange1.1g012223m.g, orange1.1g044888m.g, orange1.1g017419m.g, orange1.1g031919m.g, orange1.1g040663m.g, orange1.1g012376m.g, orange1.1g045317m.g, orange1.1g047888m.g, orange1.1g048555m.g, orange1.1g045802m.g, orange1.1g047682m.g, orange1.1g040749m.g, orange1.1g046982m.g, orange1.1g014924m.g, orange1.1g016069m.g, orange1.1g001326m.g, orange1.1g041599m.g, orange1.1g040458m.g,
orange1.1g000701m.g, orange1.1g007296m.g, orange1.1g025788m.g, orange1.1g012099m.g, orange1.1g024389m.g, orange1.1g036990m.g, orange1.1g041030m.g, orange1.1g047748m.g, orange1.1g047284m.g, orange1.1g015820m.g, orange1.1g019437m.g, orange1.1g040096m.g, orange1.1g040171m.g, orange1.1g046351m.g, orange1.1g004758m.g, orange1.1g029362m.g, orange1.1g002278m.g, orange1.1g006454m.g, orange1.1g029110m.g, orange1.1g034141m.g, orange1.1g035957m.g, orange1.1g038956m.g, orange1.1g044114m.g, orange1.1g035036m.g, orange1.1g015545m.g,
orange1.1g036822m.g, orange1.1g044343m.g, orange1.1g046023m.g, orange1.1g004403m.g, orange1.1g012022m.g, orange1.1g040311m.g, orange1.1g043285m.g, orange1.1g035586m.g, orange1.1g006770m.g, orange1.1g040450m.g, orange1.1g001374m.g, orange1.1g024916m.g, orange1.1g008535m.g, orange1.1g021533m.g, orange1.1g029574m.g, orange1.1g026608m.g, orange1.1g040293m.g, orange1.1g030349m.g, orange1.1g035708m.g, orange1.1g022661m.g, orange1.1g013528m.g, orange1.1g024871m.g, orange1.1g036338m.g, orange1.1g033657m.g, orange1.1g034278m.g,
orange1.1g043732m.g, orange1.1g016982m.g, orange1.1g047131m.g, orange1.1g026340m.g, orange1.1g046190m.g, orange1.1g016677m.g, orange1.1g046414m.g, orange1.1g037092m.g, orange1.1g042083m.g, orange1.1g001849m.g, orange1.1g036568m.g, orange1.1g045573m.g, orange1.1g020996m.g, orange1.1g036125m.g, orange1.1g035159m.g, orange1.1g044809m.g, orange1.1g030408m.g, orange1.1g022353m.g, orange1.1g038826m.g, orange1.1g035085m.g, orange1.1g043290m.g, orange1.1g008067m.g, orange1.1g012103m.g, orange1.1g042420m.g, orange1.1g017646m.g,
orange1.1g010807m.g, orange1.1g038326m.g, orange1.1g040115m.g, orange1.1g046735m.g, orange1.1g000817m.g, orange1.1g033245m.g, orange1.1g019964m.g, orange1.1g015210m.g, orange1.1g042646m.g, orange1.1g023138m.g, orange1.1g043086m.g, orange1.1g033208m.g, orange1.1g038519m.g, orange1.1g018747m.g, orange1.1g035889m.g, orange1.1g014836m.g, orange1.1g001634m.g, orange1.1g030366m.g, orange1.1g035890m.g, orange1.1g048396m.g, orange1.1g045064m.g, orange1.1g027165m.g, orange1.1g044941m.g, orange1.1g045579m.g, orange1.1g045750m.g,
orange1.1g035600m.g, orange1.1g009199m.g, orange1.1g045762m.g, orange1.1g006929m.g, orange1.1g035339m.g, orange1.1g032948m.g, orange1.1g037318m.g, orange1.1g043811m.g, orange1.1g020632m.g, orange1.1g039538m.g, orange1.1g002349m.g, orange1.1g001663m.g, orange1.1g038569m.g, orange1.1g046319m.g, orange1.1g042817m.g, orange1.1g041923m.g, orange1.1g014247m.g, orange1.1g039596m.g, orange1.1g023370m.g, orange1.1g002758m.g, orange1.1g014878m.g, orange1.1g047029m.g, orange1.1g045134m.g, orange1.1g039167m.g, orange1.1g042421m.g,
orange1.1g035970m.g, orange1.1g037277m.g, orange1.1g042126m.g, orange1.1g001349m.g, orange1.1g039631m.g, orange1.1g013895m.g, orange1.1g033188m.g, orange1.1g039353m.g, orange1.1g039960m.g, orange1.1g025616m.g, orange1.1g000755m.g, orange1.1g027720m.g, orange1.1g037563m.g, orange1.1g034615m.g, orange1.1g041017m.g, orange1.1g036981m.g, orange1.1g021945m.g, orange1.1g027028m.g, orange1.1g006982m.g, orange1.1g018882m.g, orange1.1g020824m.g, orange1.1g038781m.g, orange1.1g004483m.g, orange1.1g004540m.g, orange1.1g039285m.g,
orange1.1g040903m.g, orange1.1g042936m.g, orange1.1g010086m.g, orange1.1g024044m.g, orange1.1g038243m.g, orange1.1g045204m.g, orange1.1g015027m.g, orange1.1g021427m.g, orange1.1g039184m.g, orange1.1g046455m.g, orange1.1g007469m.g, orange1.1g048123m.g, orange1.1g008637m.g, orange1.1g029814m.g, orange1.1g040600m.g, orange1.1g036913m.g, orange1.1g039471m.g, orange1.1g002089m.g, orange1.1g033443m.g, orange1.1g031036m.g, orange1.1g009887m.g, orange1.1g031407m.g, orange1.1g044015m.g, orange1.1g019675m.g, orange1.1g046309m.g,
orange1.1g023475m.g, orange1.1g038470m.g, orange1.1g031410m.g, orange1.1g004415m.g, orange1.1g022116m.g, orange1.1g002754m.g, orange1.1g027379m.g, orange1.1g027679m.g, orange1.1g042648m.g, orange1.1g031707m.g, orange1.1g045277m.g, orange1.1g046270m.g, orange1.1g009360m.g, orange1.1g042818m.g, orange1.1g007834m.g, orange1.1g040907m.g, orange1.1g042368m.g, orange1.1g025287m.g, orange1.1g006290m.g, orange1.1g030713m.g, orange1.1g039180m.g, orange1.1g017511m.g, orange1.1g037798m.g, orange1.1g041173m.g, orange1.1g047023m.g,
orange1.1g029878m.g, orange1.1g034699m.g, orange1.1g019724m.g, orange1.1g005122m.g, orange1.1g006550m.g, orange1.1g004155m.g, orange1.1g036356m.g, orange1.1g027335m.g, orange1.1g047764m.g, orange1.1g019301m.g, orange1.1g036153m.g, orange1.1g006306m.g, orange1.1g042897m.g, orange1.1g019788m.g, orange1.1g033262m.g, orange1.1g026424m.g, orange1.1g024628m.g, orange1.1g002766m.g, orange1.1g032694m.g, orange1.1g001952m.g, orange1.1g000615m.g, orange1.1g036449m.g, orange1.1g001604m.g, orange1.1g044904m.g, orange1.1g022710m.g,
orange1.1g044164m.g, orange1.1g006946m.g, orange1.1g038279m.g, orange1.1g048016m.g, orange1.1g044675m.g, orange1.1g039834m.g, orange1.1g014956m.g, orange1.1g018813m.g, orange1.1g035441m.g, orange1.1g016094m.g, orange1.1g004107m.g, orange1.1g042244m.g, orange1.1g010912m.g, orange1.1g035775m.g, orange1.1g038216m.g, orange1.1g045973m.g, orange1.1g001640m.g, orange1.1g000524m.g, orange1.1g041787m.g, orange1.1g044016m.g, orange1.1g044587m.g, orange1.1g034322m.g, orange1.1g048730m.g, orange1.1g036534m.g, orange1.1g019390m.g,
orange1.1g048139m.g, orange1.1g017956m.g, orange1.1g013346m.g, orange1.1g004628m.g, orange1.1g021910m.g, orange1.1g039445m.g, orange1.1g016175m.g, orange1.1g016506m.g, orange1.1g037682m.g, orange1.1g023984m.g, orange1.1g003967m.g, orange1.1g043618m.g, orange1.1g043731m.g, orange1.1g038293m.g, orange1.1g037259m.g, orange1.1g012511m.g, orange1.1g039685m.g, orange1.1g044737m.g, orange1.1g020339m.g, orange1.1g045117m.g, orange1.1g035109m.g, orange1.1g022334m.g, orange1.1g018146m.g, orange1.1g003913m.g, orange1.1g039362m.g,
orange1.1g001105m.g, orange1.1g016384m.g, orange1.1g021792m.g, orange1.1g001835m.g, orange1.1g044973m.g, orange1.1g033730m.g, orange1.1g018317m.g, orange1.1g012969m.g, orange1.1g034657m.g, orange1.1g009850m.g, orange1.1g042714m.g, orange1.1g031151m.g, orange1.1g045013m.g, orange1.1g044700m.g, orange1.1g045921m.g, orange1.1g043676m.g, orange1.1g042019m.g, orange1.1g048619m.g, orange1.1g034874m.g, orange1.1g029703m.g, orange1.1g045967m.g, orange1.1g037005m.g, orange1.1g002673m.g, orange1.1g026815m.g, orange1.1g046517m.g,
orange1.1g005859m.g, orange1.1g038665m.g, orange1.1g046189m.g, orange1.1g011168m.g, orange1.1g002290m.g, orange1.1g039534m.g, orange1.1g034142m.g, orange1.1g035352m.g, orange1.1g004245m.g, orange1.1g015770m.g, orange1.1g046586m.g, orange1.1g016512m.g, orange1.1g038517m.g, orange1.1g001118m.g, orange1.1g007529m.g, orange1.1g036320m.g, orange1.1g006641m.g, orange1.1g004450m.g, orange1.1g012540m.g, orange1.1g024230m.g, orange1.1g020290m.g, orange1.1g039620m.g, orange1.1g037512m.g, orange1.1g001210m.g, orange1.1g026239m.g,
orange1.1g047192m.g, orange1.1g041536m.g, orange1.1g042384m.g, orange1.1g019505m.g, orange1.1g021881m.g, orange1.1g012004m.g, orange1.1g042526m.g, orange1.1g047775m.g, orange1.1g046724m.g, orange1.1g038257m.g, orange1.1g044271m.g, orange1.1g010316m.g, orange1.1g006208m.g, orange1.1g012765m.g, orange1.1g008532m.g, orange1.1g034194m.g, orange1.1g016070m.g, orange1.1g035621m.g, orange1.1g005729m.g, orange1.1g038406m.g, orange1.1g041053m.g, orange1.1g040760m.g, orange1.1g044711m.g, orange1.1g017609m.g, orange1.1g047376m.g,
orange1.1g004684m.g, orange1.1g039982m.g, orange1.1g032872m.g, orange1.1g044652m.g, orange1.1g044733m.g, orange1.1g043887m.g, orange1.1g036934m.g, orange1.1g024566m.g, orange1.1g034824m.g, orange1.1g015434m.g, orange1.1g046496m.g, orange1.1g043267m.g, orange1.1g027949m.g, orange1.1g040657m.g, orange1.1g042364m.g, orange1.1g003954m.g, orange1.1g004645m.g, orange1.1g019884m.g, orange1.1g040772m.g, orange1.1g009633m.g, orange1.1g034014m.g, orange1.1g009366m.g, orange1.1g035537m.g, orange1.1g010855m.g, orange1.1g017282m.g,
orange1.1g032702m.g, orange1.1g043907m.g, orange1.1g046885m.g, orange1.1g000254m.g, orange1.1g002487m.g, orange1.1g003052m.g, orange1.1g045657m.g, orange1.1g030533m.g, orange1.1g009432m.g, orange1.1g007139m.g, orange1.1g017691m.g, orange1.1g035626m.g, orange1.1g029826m.g, orange1.1g031377m.g, orange1.1g043185m.g, orange1.1g008336m.g, orange1.1g026037m.g, orange1.1g042460m.g, orange1.1g041202m.g, orange1.1g021977m.g, orange1.1g037233m.g, orange1.1g047206m.g, orange1.1g047502m.g, orange1.1g046935m.g, orange1.1g046732m.g,
orange1.1g034220m.g, orange1.1g035045m.g, orange1.1g041836m.g, orange1.1g036311m.g, orange1.1g014496m.g, orange1.1g025302m.g, orange1.1g032674m.g, orange1.1g030106m.g, orange1.1g019445m.g, orange1.1g016679m.g, orange1.1g016486m.g, orange1.1g045232m.g, orange1.1g034754m.g, orange1.1g047816m.g, orange1.1g000635m.g, orange1.1g039551m.g, orange1.1g005544m.g, orange1.1g036463m.g, orange1.1g005790m.g, orange1.1g000856m.g, orange1.1g047258m.g, orange1.1g042202m.g, orange1.1g039247m.g, orange1.1g010459m.g, orange1.1g016763m.g

Regulon: orange1.1g048459m.g targets
